Biotin biosynthesis in Methyloprofundus sedimenti

Class: Cofactor biosynthesis. Proteins placed by automatic annotation (unreviewed entries).

Sub-pathway: 7,8-diaminononanoate from 8-amino-7-oxononanoate (SAM route)
Step 1 of 1: adenosylmethionine--8-amino-7-oxononanoate transaminase (EC 2.6.1.62). Genes: bioA (AU255_10090, A0A1V8M9J4)
  (8S)-8-amino-7-oxononanoate + S-adenosyl-L-methionine = S-adenosyl-4-methylsulfanyl-2-oxobutanoate + (7R,8S)-7,8-diammoniononanoate [RHEA:16861]

Sub-pathway: biotin from 7,8-diaminononanoate
Step 1 of 2: dethiobiotin synthase (EC 6.3.3.3). Genes: bioD (AU255_03535, A0A1V8M5Y9)
  (7R,8S)-7,8-diammoniononanoate + CO2 + ATP = (4R,5S)-dethiobiotin + ADP + phosphate + 3 H(+) [RHEA:15805]
Step 2 of 2: biotin synthase (EC 2.8.1.6). Genes: bioB (AU255_03515, A0A1V8M5X5)
  (4R,5S)-dethiobiotin + (sulfur carrier)-SH + 2 reduced [2Fe-2S]-[ferredoxin] + 2 S-adenosyl-L-methionine = (sulfur carrier)-H + biotin + 2 5'-deoxyadenosine + 2 L-methionine + 2 oxidized [2Fe-2S]-[ferredoxin] [RHEA:22060]

Not placed at a step:
Member: malonyl-[acyl-carrier protein] O-methyltransferase (EC 2.1.1.197). Genes: bioC (AU255_03530, A0A1V8M6G2)
  malonyl-[ACP] + S-adenosyl-L-methionine = malonyl-[ACP] methyl ester + S-adenosyl-L-homocysteine [RHEA:17105]
Member: 8-amino-7-oxononanoate synthase (EC 2.3.1.47). Genes: bioF (AU255_03520, A0A1V8M5Z3)
  6-carboxyhexanoyl-[ACP] + L-alanine + H(+) = (8S)-8-amino-7-oxononanoate + holo-[ACP] + CO2 [RHEA:42288]
